Menaquinone biosynthesis in Azoarcus KH32C

Genome GCF_000349945.1 (Betaproteobacteria); 5 of 12 orthologous groups present.

- MenH, 2-succinyl-6-hydroxy-2,4-cyclohexadiene-1-carboxylate synthase (COG0596; EC 4.2.99.20): AZKH_RS01405 (WP_015433935.1, 292 aa), AZKH_RS07520 (WP_051071749.1, 330 aa), AZKH_RS09615 (WP_015435570.1, 272 aa), AZKH_RS10015 (WP_015435652.1, 312 aa), AZKH_RS11850 (WP_231874402.1, 242 aa), AZKH_RS15020 (WP_015436640.1, 269 aa), AZKH_RS18900 (WP_015437399.1, 370 aa), AZKH_RS20755 (WP_015437763.1, 247 aa), AZKH_RS21780 (WP_015437970.1, 286 aa), AZKH_RS22350 (WP_015438081.1, 260 aa), AZKH_RS23150 (WP_015451720.1, 242 aa), AZKH_RS23610 (WP_015451815.1, 305 aa), AZKH_RS27520 (WP_015435595.1, 467 aa)
- MenE/FadK, O-succinylbenzoic acid-CoA ligase (COG0318; EC 6.2.1.26): AZKH_RS01390 (WP_015433932.1, 717 aa), AZKH_RS01885 (WP_015434036.1, 458 aa), AZKH_RS07385 (WP_041656004.1, 931 aa), AZKH_RS09335 (WP_015435512.1, 539 aa), AZKH_RS09515 (WP_015435549.1, 518 aa), AZKH_RS09530 (WP_015435552.1, 548 aa), AZKH_RS09580 (WP_015435563.1, 546 aa), AZKH_RS10660 (WP_015435778.1, 623 aa), AZKH_RS11160 (WP_015435874.1, 546 aa), AZKH_RS11255 (WP_015435893.1, 545 aa), AZKH_RS11515 (WP_015435943.1, 510 aa), AZKH_RS12350 (WP_156822100.1, 518 aa), AZKH_RS12355 (WP_015436113.1, 525 aa), AZKH_RS12755 (WP_015436193.1, 548 aa), AZKH_RS12915 (WP_015436225.1, 509 aa), AZKH_RS14480 (WP_015436532.1, 494 aa), AZKH_RS15445 (WP_015436725.1, 555 aa), AZKH_RS15720 (WP_015436774.1, 515 aa), AZKH_RS16235 (WP_041656285.1, 562 aa), AZKH_RS16930 (WP_015437012.1, 542 aa), AZKH_RS17775 (WP_041657500.1, 533 aa), AZKH_RS21380 (WP_015437889.1, 546 aa), AZKH_RS24260 (WP_015451947.1, 522 aa), AZKH_RS24510 (WP_015451996.1, 661 aa), AZKH_RS25235 (WP_015452148.1, 538 aa), AZKH_RS25585 (WP_015452212.1, 541 aa), AZKH_RS25645 (WP_015452225.1, 519 aa), AZKH_RS25755 (WP_015452248.1, 548 aa)
- MenB, 1,4-dihydroxy-2-naphthoyl-CoA synthase (COG0447; EC 4.1.3.36): AZKH_RS16910 (WP_015437008.1, 260 aa), AZKH_RS24590 (WP_015452011.1, 264 aa), AZKH_RS25215 (WP_015452144.1, 261 aa)
- FadM, 1,4-dihydroxy-2-naphthoyl-CoA hydrolase (COG0824; EC 3.1.2.28): AZKH_RS06110 (WP_015434876.1, 141 aa), AZKH_RS09160 (WP_015435477.1, 151 aa), AZKH_RS10115 (WP_015435672.1, 134 aa), AZKH_RS10470 (WP_015435742.1, 142 aa), AZKH_RS21295 (WP_231874437.1, 136 aa), AZKH_RS22345 (WP_015438080.1, 140 aa)
- MenA, 1,4-dihydroxy-2-naphthoate polyprenyltransferase (COG1575; EC 2.5.1.74): AZKH_RS02820 (WP_231874525.1, 313 aa)
Not found in this genome: MenF (COG1169), MenD (COG1165), MenC (COG1441), MqnA (COG1427), Add (COG1816), MtnN (COG0775), MqnD (COG2107)
